AGORA2 Alistipes finegoldii DSM 17242: Transport, periplasmatic (part 1 of 2)
Organism: Alistipes finegoldii DSM 17242
262 reactions.

- meso-2,6-Diaminoheptanedioate [extracellular space] <-> meso-2,6-Diaminoheptanedioate [periplasm]. meso-2,6-Diaminoheptanedioate diffusion extracellular to periplasm, no gene assigned.
- meso-2,6-Diaminoheptanedioate [periplasm] + H+ [periplasm] <-> meso-2,6-Diaminoheptanedioate [cytosol] + H+ [cytosol]. meso-2,6-Diaminoheptanedioate transport via proton symport, reversible, periplasmatic, no gene assigned.
- 2-Demethylmenaquinone 8 [extracellular space] <-> 2-Demethylmenaquinone 8 [periplasm]. 2-Demethylmenaquinone 8 diffusion extracellular to periplasm, no gene assigned.
- 2-Demethylmenaquinone 8 [periplasm] + ATP [cytosol] + H2O [cytosol] -> 2-Demethylmenaquinone 8 [cytosol] + ADP [cytosol] + H+ [cytosol] + phosphate [cytosol]. 2-Demethylmenaquinone 8 uptake via ABC transporter, periplasmatic, no gene assigned.
- 4-Aminobutanoate [extracellular space] <-> 4-Aminobutanoate [periplasm]. 4-Aminobutanoate diffusion extracellular to periplasm, no gene assigned.
- 4-Aminobutanoate [cytosol] + L-glutamate [periplasm] <-> 4-Aminobutanoate [periplasm] + L-glutamate [cytosol]. 4-aminobutyrate/glutamate antiport, periplasmatic, no gene assigned.
- L-glutamate [periplasm] + H+ [periplasm] <-> L-glutamate [cytosol] + H+ [cytosol]. L-glutamate transport via proton symport, reversible, periplasmatic, no gene assigned.
- 7-Aminoclonazepam [extracellular space] <-> 7-Aminoclonazepam [periplasm]. 7-Aminoclonazepam diffusion extracellular to periplasm, no gene assigned.
- 7-Aminoclonazepam [periplasm] <-> 7-Aminoclonazepam [cytosol]. 7-Aminoclonazepam transport, reversible, hypothetical reaction, periplasmatic, no gene assigned.
- N-acetyl-D-glucosamine [extracellular space] <-> N-acetyl-D-glucosamine [periplasm]. N-acetyl-D-glucosamine diffusion extracellular to periplasm, no gene assigned.
- N-acetyl-D-glucosamine [periplasm] + Phosphoenolpyruvate [cytosol] -> N-acetyl-D-glucosamine 6-phosphate(2-) [cytosol] + Pyruvate [cytosol]. N-Acetyl-D-glucosamine transport via PEP:Pyr PTS, periplasmatic, no gene assigned.
- Acetate [extracellular space] <-> Acetate [periplasm]. acetate diffusion extracellular to periplasm, no gene assigned.
- Acetate [periplasm] <-> Acetate [cytosol]. acetate transporter, periplasmatic, no gene assigned.
- Adenosine [extracellular space] <-> Adenosine [periplasm]. Adenosine diffusion extracellular to periplasm, no gene assigned.
- Adenosine [periplasm] + H+ [periplasm] <-> Adenosine [cytosol] + H+ [cytosol]. Adenosine Transport Cnt3, periplasmatic, no gene assigned.
- Adenosylcobalamin [extracellular space] <-> Adenosylcobalamin [periplasm]. Adenosylcobalamin diffusion extracellular to periplasm, no gene assigned.
- Adenosylcobalamin [periplasm] + ATP [cytosol] + H2O [cytosol] -> Adenosylcobalamin [cytosol] + ADP [cytosol] + H+ [cytosol] + phosphate [cytosol]. Adenosylcobalamin transport via ABC system, periplasmatic, no gene assigned.
- L-alanyl-L-aspartate [extracellular space] <-> L-alanyl-L-aspartate [periplasm]. L-alanyl-L-aspartate diffusion extracellular to periplasm, no gene assigned.
- L-alanyl-L-aspartate [periplasm] + ATP [cytosol] + H2O [cytosol] -> ADP [cytosol] + L-alanyl-L-aspartate [cytosol] + H+ [cytosol] + phosphate [cytosol]. L-alanyl-L-aspartate transport via ABC system, periplasmatic, no gene assigned.
- L-alanyl-L-glutamine [extracellular space] <-> L-alanyl-L-glutamine [periplasm]. L-alanyl-L-glutamine diffusion extracellular to periplasm, no gene assigned.
- L-alanyl-L-glutamine [periplasm] + ATP [cytosol] + H2O [cytosol] -> ADP [cytosol] + L-alanyl-L-glutamine [cytosol] + H+ [cytosol] + phosphate [cytosol]. L-alanyl-L-glutamine transport via ABC system, periplasmatic, no gene assigned.
- L-alanyl-L-glutamate [extracellular space] <-> L-alanyl-L-glutamate [periplasm]. L-alanyl-L-glutamate diffusion extracellular to periplasm, no gene assigned.
- L-alanyl-L-glutamate [periplasm] + ATP [cytosol] + H2O [cytosol] -> ADP [cytosol] + L-alanyl-L-glutamate [cytosol] + H+ [cytosol] + phosphate [cytosol]. L-alanyl-L-glutamate transport via ABC system, periplasmatic, no gene assigned.
- L-alanylglycine [extracellular space] <-> L-alanylglycine [periplasm]. L-alanylglycine diffusion extracellular to periplasm, no gene assigned.
- L-alanylglycine [periplasm] + ATP [cytosol] + H2O [cytosol] -> ADP [cytosol] + L-alanylglycine [cytosol] + H+ [cytosol] + phosphate [cytosol]. L-alanylglycine transport via ABC system, periplasmatic, no gene assigned.
- L-alanyl-L-histidine [extracellular space] <-> L-alanyl-L-histidine [periplasm]. L-alanyl-L-histidine diffusion extracellular to periplasm, no gene assigned.
- L-alanyl-L-histidine [periplasm] + ATP [cytosol] + H2O [cytosol] -> ADP [cytosol] + L-alanyl-L-histidine [cytosol] + H+ [cytosol] + phosphate [cytosol]. L-alanyl-L-histidine transport via ABC system, periplasmatic, no gene assigned.
- L-alanyl-L-leucine [extracellular space] <-> L-alanyl-L-leucine [periplasm]. L-alanyl-L-leucine diffusion extracellular to periplasm, no gene assigned.
- L-alanyl-L-leucine [periplasm] + ATP [cytosol] + H2O [cytosol] -> ADP [cytosol] + L-alanyl-L-leucine [cytosol] + H+ [cytosol] + phosphate [cytosol]. L-alanyl-L-leucine transport via ABC system, periplasmatic, no gene assigned.
- L-alanyl-L-threonine [extracellular space] <-> L-alanyl-L-threonine [periplasm]. L-alanyl-L-threonine diffusion extracellular to periplasm, no gene assigned.
- L-alanyl-L-threonine [periplasm] + ATP [cytosol] + H2O [cytosol] -> ADP [cytosol] + L-alanyl-L-threonine [cytosol] + H+ [cytosol] + phosphate [cytosol]. L-alanyl-L-threonine transport via ABC system, periplasmatic, no gene assigned.
- 7-Amino Nitrozepam [extracellular space] <-> 7-Amino Nitrozepam [periplasm]. 7-Amino Nitrozepam diffusion extracellular to periplasm, no gene assigned.
- 7-Amino Nitrozepam [periplasm] <-> 7-Amino Nitrozepam [cytosol]. 7-Amino Nitrozepam transport, reversible, hypothetical reaction, periplasmatic, no gene assigned.
- L-arabinose [extracellular space] <-> L-arabinose [periplasm]. L-arabinose diffusion extracellular to periplasm, no gene assigned.
- L-arabinose [periplasm] + H+ [periplasm] <-> L-arabinose [cytosol] + H+ [cytosol]. L-arabinose transport via proton symport, periplasmatic, no gene assigned.
- Arbutin [extracellular space] <-> Arbutin [periplasm]. Arbutin diffusion extracellular to periplasm, no gene assigned.
- Arbutin [periplasm] + Phosphoenolpyruvate [cytosol] -> Arbutin 6-phosphate [cytosol] + Pyruvate [cytosol]. arbutin transport via PEP:Pyr PTS, periplasmatic, no gene assigned.
- Brivudine [extracellular space] <-> Brivudine [periplasm]. Brivudine diffusion extracellular to periplasm, no gene assigned.
- Brivudine [periplasm] + H+ [periplasm] -> Brivudine [cytosol] + H+ [cytosol]. Brivudine transport in via proton symport, periplasmatic, no gene assigned.
- (E)-5-(2-Bromovinyl)Uracil [cytosol] -> (E)-5-(2-Bromovinyl)Uracil [periplasm]. (E)-5-(2-Bromovinyl)Uracil export, periplasmatic, no gene assigned.
- (E)-5-(2-Bromovinyl)Uracil [extracellular space] <-> (E)-5-(2-Bromovinyl)Uracil [periplasm]. (E)-5-(2-Bromovinyl)Uracil diffusion extracellular to periplasm, no gene assigned.
- chenodeoxycholate [extracellular space] <-> chenodeoxycholate [periplasm]. chenodeoxycholate diffusion extracellular to periplasm, no gene assigned.
- calcium(2+) [extracellular space] <-> calcium(2+) [periplasm]. calcium(2+) diffusion extracellular to periplasm (EC 3.6.3.8), no gene assigned.
- calcium(2+) [periplasm] + H+ [cytosol] -> calcium(2+) [cytosol] + H+ [periplasm]. Calcium transport via proton antiport, irreversible, periplasmatic, no gene assigned.
- Cob(I)alamin [extracellular space] <-> Cob(I)alamin [periplasm]. Cob(I)alamin diffusion extracellular to periplasm, no gene assigned.
- ATP [cytosol] + Cob(I)alamin [periplasm] + H2O [cytosol] -> ADP [cytosol] + Cob(I)alamin [cytosol] + H+ [cytosol] + phosphate [cytosol]. Cob(1)alamin transport via ABC system, periplasmatic (EC 3.6.3.33), no gene assigned.
- Cob(II)alamin [extracellular space] <-> Cob(II)alamin [periplasm]. Cob(II)alamin diffusion extracellular to periplasm, no gene assigned.
- ATP [cytosol] + Cob(II)alamin [periplasm] + H2O [cytosol] -> ADP [cytosol] + Cob(II)alamin [cytosol] + H+ [cytosol] + phosphate [cytosol]. Cob(II)alamin transport via ABC system, periplasmatic, no gene assigned.
- ATP [cytosol] + Cadmium [cytosol] + H2O [cytosol] -> ADP [cytosol] + Cadmium [periplasm] + H+ [cytosol] + phosphate [cytosol]. cadmium transport out via ABC system, periplasmatic, no gene assigned.
- Cadmium [cytosol] + H+ [periplasm] + potassium [periplasm] <-> Cadmium [periplasm] + H+ [cytosol] + potassium [cytosol]. cadmium transport out via antiport, reversible, periplasmatic, no gene assigned.
- Cadmium [extracellular space] <-> Cadmium [periplasm]. Cadmium diffusion extracellular to periplasm, no gene assigned.
- potassium [periplasm] <-> potassium [cytosol]. potassium transport via uniport reversible (facilitated diffusion), periplasmatic, no gene assigned.
- H+ [periplasm] + potassium [cytosol] -> H+ [cytosol] + potassium [periplasm]. potassium proton antiporter irreversible, periplasmatic, no gene assigned.
- potassium [extracellular space] <-> potassium [periplasm]. potassium diffusion extracellular to periplasm, no gene assigned.
- H+ [periplasm] + potassium [periplasm] + Zinc [cytosol] <-> H+ [cytosol] + potassium [cytosol] + Zinc [periplasm]. ZN2t4, periplasmatic, no gene assigned.
- Zinc [extracellular space] <-> Zinc [periplasm]. Zinc diffusion extracellular to periplasm, no gene assigned.
- ATP [cytosol] + H2O [cytosol] + Zinc [periplasm] -> ADP [cytosol] + H+ [cytosol] + phosphate [cytosol] + Zinc [cytosol]. zinc transport via ABC system, periplasmatic (EC 3.6.3.5), no gene assigned.
- L-cysteinylglycine [extracellular space] <-> L-cysteinylglycine [periplasm]. L-cysteinylglycine diffusion extracellular to periplasm, no gene assigned.
- ATP [cytosol] + L-cysteinylglycine [periplasm] + H2O [cytosol] -> ADP [cytosol] + L-cysteinylglycine [cytosol] + H+ [cytosol] + phosphate [cytosol]. L-cysteinylglycine transport via ABC system, periplasmatic, no gene assigned.
- Chloramphenicol [extracellular space] <-> Chloramphenicol [periplasm]. Chloramphenicol diffusion extracellular to periplasm, no gene assigned.
- Chloramphenicol [periplasm] <-> Chloramphenicol [cytosol]. Chloramphenicol transport, reversible, hypothetical reaction, periplasmatic, no gene assigned.
- Cholate [extracellular space] <-> Cholate [periplasm]. Cholate diffusion extracellular to periplasm, no gene assigned.
- Chloride [extracellular space] <-> Chloride [periplasm]. Chloride diffusion extracellular to periplasm, no gene assigned.
- Chloride [periplasm] <-> Chloride [cytosol]. Major Facilitator(MFS) TCDB:2.A.1.14.6, periplasmatic, no gene assigned.
- CO2 [extracellular space] <-> CO2 [periplasm]. carbon dioxide diffusion extracellular to periplasm, no gene assigned.
- CO2 [periplasm] <-> CO2 [cytosol]. CO2 Transporter via Diffusion, periplasmatic, no gene assigned.
- Co2+ [extracellular space] <-> Co2+ [periplasm]. Co2+ diffusion extracellular to periplasm, no gene assigned.
- Co2+ [cytosol] <-> Co2+ [periplasm]. cobalt transport in/out via permease (no H+), periplasmatic, no gene assigned.
- chromate [cytosol] + H+ [periplasm] <-> chromate [periplasm] + H+ [cytosol]. chromate transport out via proton antiport, periplasmatic, no gene assigned.
- chromate [extracellular space] <-> chromate [periplasm]. chromate diffusion extracellular to periplasm, no gene assigned.
- Cu2+ [extracellular space] <-> Cu2+ [periplasm]. Cu2+ diffusion extracellular to periplasm, no gene assigned.
- ATP [cytosol] + Cu2+ [periplasm] + H2O [cytosol] -> ADP [cytosol] + Cu2+ [cytosol] + H+ [cytosol] + phosphate [cytosol]. Copper transport via ABC system, periplasmatic, no gene assigned.
- ATP [cytosol] + Cu2+ [cytosol] + H2O [cytosol] -> ADP [cytosol] + Cu2+ [periplasm] + H+ [cytosol] + phosphate [cytosol]. Copper export via ATPase, periplasmatic, no gene assigned.
- Cytidine [extracellular space] <-> Cytidine [periplasm]. Cytidine diffusion extracellular to periplasm, no gene assigned.
- Cytidine [periplasm] + H+ [periplasm] <-> Cytidine [cytosol] + H+ [cytosol]. Cytidine Transport in via Proton Symport, Reversible, periplasmatic, no gene assigned.
- Clonazepam [extracellular space] <-> Clonazepam [periplasm]. Clonazepam diffusion extracellular to periplasm, no gene assigned.
- Clonazepam [periplasm] <-> Clonazepam [cytosol]. Clonazepam transport, reversible, hypothetical reaction, periplasmatic, no gene assigned.
- 2-deoxyadenosine [extracellular space] <-> 2-deoxyadenosine [periplasm]. 2-deoxyadenosine diffusion extracellular to periplasm, no gene assigned.
- 2-deoxyadenosine [periplasm] + H+ [periplasm] <-> 2-deoxyadenosine [cytosol] + H+ [cytosol]. deoxyadenosine transport in via proton symport reversible, periplasmatic, no gene assigned.
- Deoxycytidine [extracellular space] <-> Deoxycytidine [periplasm]. Deoxycytidine diffusion extracellular to periplasm, no gene assigned.
- Deoxycytidine [periplasm] + H+ [periplasm] <-> Deoxycytidine [cytosol] + H+ [cytosol]. deoxycytidine transport in via proton symport reversible, periplasmatic, no gene assigned.
- Gemcitabine [extracellular space] <-> Gemcitabine [periplasm]. Gemcitabine diffusion extracellular to periplasm, no gene assigned.
- ATP [cytosol] + Gemcitabine [periplasm] + H2O [cytosol] -> ADP [cytosol] + Gemcitabine [cytosol] + H+ [cytosol] + phosphate [cytosol]. Gemcitabine (2,2-difluorodeoxycytidine) Purine nucleoside ABC transporter, periplasmatic, no gene assigned.
- 2,2-Difluorodeoxyuridine [cytosol] -> 2,2-Difluorodeoxyuridine [periplasm]. 2,2-Difluorodeoxyuridine export, periplasmatic, no gene assigned.
- 2,2-Difluorodeoxyuridine [extracellular space] <-> 2,2-Difluorodeoxyuridine [periplasm]. 2,2-Difluorodeoxyuridine diffusion extracellular to periplasm, no gene assigned.
- glycochenodeoxycholate [extracellular space] <-> glycochenodeoxycholate [periplasm]. glycochenodeoxycholate diffusion extracellular to periplasm, no gene assigned.
- Deoxyguanosine [extracellular space] <-> Deoxyguanosine [periplasm]. Deoxyguanosine diffusion extracellular to periplasm, no gene assigned.
- Deoxyguanosine [periplasm] + H+ [periplasm] -> Deoxyguanosine [cytosol] + H+ [cytosol]. deoxyguanosine transport in via proton symport, periplasmatic, no gene assigned.
- 1,4-Dihydroxy-2-naphthoate [extracellular space] <-> 1,4-Dihydroxy-2-naphthoate [periplasm]. 1,4-Dihydroxy-2-naphthoate diffusion extracellular to periplasm, no gene assigned.
- 1,4-Dihydroxy-2-naphthoate [periplasm] <-> 1,4-Dihydroxy-2-naphthoate [cytosol]. Transport of 1,4-Dihydroxy-2-naphthoate, hypothetical reaction, periplasmatic, no gene assigned.
- Deoxyinosine [extracellular space] <-> Deoxyinosine [periplasm]. Deoxyinosine diffusion extracellular to periplasm, no gene assigned.
- Deoxyinosine [periplasm] + H+ [periplasm] -> Deoxyinosine [cytosol] + H+ [cytosol]. deoxyinosine transport in via proton symport, periplasmatic, no gene assigned.
- Deoxyuridine [extracellular space] <-> Deoxyuridine [periplasm]. Deoxyuridine diffusion extracellular to periplasm, no gene assigned.
- Deoxyuridine [periplasm] + H+ [periplasm] -> Deoxyuridine [cytosol] + H+ [cytosol]. deoxyuridine transport in via proton symport, periplasmatic, no gene assigned.
- Fe2+ [extracellular space] <-> Fe2+ [periplasm]. Fe2+ diffusion extracellular to periplasm, no gene assigned.
- ATP [cytosol] + Fe2+ [periplasm] + H2O [cytosol] -> ADP [cytosol] + Fe2+ [cytosol] + H+ [cytosol] + phosphate [cytosol]. iron (II) transport via ABC system, periplasmatic, no gene assigned.
- Fe3+ [extracellular space] <-> Fe3+ [periplasm]. Fe3+ diffusion extracellular to periplasm, no gene assigned.
- ATP [cytosol] + Fe3+ [periplasm] + H2O [cytosol] -> ADP [cytosol] + Fe3+ [cytosol] + H+ [cytosol] + phosphate [cytosol]. iron (III) transport via ABC system, periplasmatic (EC 3.6.3.30), no gene assigned.
- Folate [extracellular space] <-> Folate [periplasm]. Folate diffusion extracellular to periplasm, no gene assigned.
- Folate [periplasm] + H+ [periplasm] <-> Folate [cytosol] + H+ [cytosol]. FOLt, periplasmatic, no gene assigned.
- Formate [extracellular space] <-> Formate [periplasm]. Formate diffusion extracellular to periplasm, no gene assigned.
- Formate [periplasm] <-> Formate [cytosol]. formate transport via diffusion, periplasmatic, no gene assigned.
- D-Fructose [extracellular space] <-> D-Fructose [periplasm]. D-Fructose diffusion extracellular to periplasm, no gene assigned.
- D-Fructose [periplasm] + Phosphoenolpyruvate [cytosol] -> D-Fructose 1-phosphate [cytosol] + Pyruvate [cytosol]. D-fructose transport via PEP:Pyr PTS, periplasmatic, no gene assigned.
- Fumarate [extracellular space] <-> Fumarate [periplasm]. Fumarate diffusion extracellular to periplasm, no gene assigned.
- Fumarate [periplasm] + H+ [periplasm] -> Fumarate [cytosol] + H+ [cytosol]. fumarate irreversible transport via symport, periplasmatic, no gene assigned.
- galactitol [extracellular space] <-> galactitol [periplasm]. galactitol diffusion extracellular to periplasm, no gene assigned.
- galactitol [periplasm] + Phosphoenolpyruvate [cytosol] -> Galactitol 1-phosphate [cytosol] + Pyruvate [cytosol]. Galactitol transport via PEP:Pyr PTS, periplasmatic, no gene assigned.
- D-Galacturonate [cytosol] + H+ [cytosol] <-> D-Galacturonate [periplasm] + H+ [periplasm]. galacturonate transport in via proton symport, periplasmatic, no gene assigned.
- D-Galacturonate [extracellular space] <-> D-Galacturonate [periplasm]. D-Galacturonate diffusion extracellular to periplasm, no gene assigned.
- D-Galactose [extracellular space] <-> D-Galactose [periplasm]. D-Galactose diffusion extracellular to periplasm, no gene assigned.
- D-Galactose [periplasm] <-> D-Galactose [cytosol]. Galactose Transport (Uniport), periplasmatic, no gene assigned.
- D-Galactose [periplasm] + 2 H+ [periplasm] -> D-Galactose [cytosol] + 2 H+ [cytosol]. D-Galactose Transport via Proton Symport, periplasmatic, no gene assigned.
- D-Glucosamine [extracellular space] <-> D-Glucosamine [periplasm]. D-Glucosamine diffusion extracellular to periplasm, no gene assigned.
- D-Glucosamine [periplasm] + Phosphoenolpyruvate [cytosol] -> D-Glucosamine 6-phosphate [cytosol] + Pyruvate [cytosol]. D-glucosamine transport via PEP:Pyr PTS, periplasmatic, no gene assigned.
- glycocholate [extracellular space] <-> glycocholate [periplasm]. Glycocholate diffusion extracellular to periplasm, no gene assigned.
- D-glucuronate [extracellular space] <-> D-glucuronate [periplasm]. D-glucuronate diffusion extracellular to periplasm, no gene assigned.
- D-glucuronate [periplasm] + H+ [periplasm] <-> D-glucuronate [cytosol] + H+ [cytosol]. glucuronate transport in via proton symport, periplasmatic, no gene assigned.
- D-glucose [extracellular space] <-> D-glucose [periplasm]. D-glucose diffusion extracellular to periplasm, no gene assigned.
- ATP [cytosol] + D-glucose [periplasm] + H2O [cytosol] -> ADP [cytosol] + D-glucose [cytosol] + H+ [cytosol] + phosphate [cytosol]. D-glucose transport via ABC system, periplasmatic (EC 3.6.3.17), no gene assigned.
- D-glucose [periplasm] + Phosphoenolpyruvate [cytosol] -> D-Glucose 6-phosphate [cytosol] + Pyruvate [cytosol]. D-glucose transport via PEP:Pyr PTS, periplasmatic, no gene assigned.
- L-glutamate [extracellular space] <-> L-glutamate [periplasm]. L-glutamate diffusion extracellular to periplasm, no gene assigned.
- L-glutamate [periplasm] + Sodium [periplasm] -> L-glutamate [cytosol] + Sodium [cytosol]. Major Facilitator (Mfs) Tcdb:2.A.18.6.3, periplasmatic, no gene assigned.
- Glycyl-L-asparagine [extracellular space] <-> Glycyl-L-asparagine [periplasm]. Glycyl-L-asparagine diffusion extracellular to periplasm, no gene assigned.
- ATP [cytosol] + Glycyl-L-asparagine [periplasm] + H2O [cytosol] -> ADP [cytosol] + Glycyl-L-asparagine [cytosol] + H+ [cytosol] + phosphate [cytosol]. Glycyl-L-asparagine transport via ABC system, periplasmatic, no gene assigned.
- Glycyl-L-aspartate [extracellular space] <-> Glycyl-L-aspartate [periplasm]. Glycyl-L-aspartate diffusion extracellular to periplasm, no gene assigned.
- ATP [cytosol] + Glycyl-L-aspartate [periplasm] + H2O [cytosol] -> ADP [cytosol] + Glycyl-L-aspartate [cytosol] + H+ [cytosol] + phosphate [cytosol]. Glycyl-L-aspartate transport via ABC system, periplasmatic, no gene assigned.
- Glycerol 3-phosphate [extracellular space] <-> Glycerol 3-phosphate [periplasm]. Glycerol 3-phosphate diffusion extracellular to periplasm, no gene assigned.
- Glycerol 3-phosphate [periplasm] + H+ [periplasm] <-> Glycerol 3-phosphate [cytosol] + H+ [cytosol]. glycerol-3-phosphate transport in via proton symport, periplasmatic, no gene assigned.